MapMan bin: Cell cycle organisation > mitosis and meiosis > metaphase to anaphase transition > Anaphase-Promoting Complex/Cyclosome (APC/C)-dependent ubiquitination > APC/C E3 ubiquitin protein ligase complex > platform subcomplex > component APC1
Species: Tarenaya hassleriana
Database: MapMan bin assignment (PLAZA 5.0)
Identifier: 13.3.3.1.1.1.1
Parent bin: Cell cycle organisation > mitosis and meiosis > metaphase to anaphase transition > Anaphase-Promoting Complex/Cyclosome (APC/C)-dependent ubiquitination > APC/C E3 ubiquitin protein ligase complex > platform subcomplex

Genes assigned to this bin (1):
- THA.LOC104816541
